Rgs21
Organism: Rattus norvegicus (translated from human by orthology)
Evidence: text mining, prediction, high-throughput screens or automatic expansion of pathway diagrams; not curated as such by hand
Identifier: A0A0G2JZN6

Text-mined or predicted regulation:
Transcription factors without a cited paper, each regulates transcription of Rgs21: A0A8I5ZMQ8, Gata2, Gata3, Tal1 [PAZAR, DoRothEA confidence D]; Foxa1 [JASPAR, PAZAR, DoRothEA confidence C]